# lissencephaly 7 with cerebellar hypoplasia

Organism: Mus musculus
Source: Rat Genome Database disease ontology annotations
Evidence codes: ISO sequence orthology

A lissencephaly characterized by lack of psychomotor development, facial dysmorphism, arthrogryposis, and early-onset intractable seizures resulting in death in infancy that has material basis in homozygous or compound heterozygous mutation in the CDK5 gene on chromosome 7q36.1.

Genes annotated directly (1):
- Cdk5 (cyclin dependent kinase 5): ISO from OMIM; ISO from ClinVar PMID:25741868

Identifier: DOID:0112231
Synonyms: CDK5-RELATED CONDITION; LIS7
Parent terms: is a lissencephaly; is a autosomal recessive disease; is a cerebellar hypoplasia
